# Glycolysis / Gluconeogenesis - Clostridium septicum
KEGG pathway csep00010
Organism: Clostridium septicum (Prokaryotes > Bacteria > Clostridia > Clostridium)
Derived from the reference map by orthology, which does not show that the pathway is active here.
Class: Metabolism > Carbohydrate metabolism

Glycolysis is the process of converting glucose into pyruvate and generating small amounts of ATP (energy) and NADH (reducing power). It is a central pathway that produces important precursor metabolites: six-carbon compounds of glucose-6P and fructose-6P and three-carbon compounds of glycerone-P, glyceraldehyde-3P, glycerate-3P, phosphoenolpyruvate, and pyruvate. Acetyl-CoA, another important precursor metabolite, is produced by oxidative decarboxylation of pyruvate. When the enzyme genes of this pathway are examined in completely sequenced genomes, the reaction steps of three-carbon compounds from glycerone-P to pyruvate form a conserved core module, which is found in almost all organisms and which sometimes contains operon structures in bacterial genomes. Gluconeogenesis is a synthesis pathway of glucose from noncarbohydrate precursors. It is essentially a reversal of glycolysis with minor variations of alternative paths.

[Glycolysis (Embden-Meyerhof pathway), glucose => pyruvate (module M00001, complete in this genome)]
1. alpha-D-Glucose => alpha-D-Glucose 6-phosphate. ATP + alpha-D-Glucose <=> ADP + alpha-D-Glucose 6-phosphate (R01786, EC 2.7.1.2). Catalysed by glucokinase: CP523_05405, CP523_07855.
2. alpha-D-Glucose 6-phosphate <=> D-Fructose 6-phosphate (R13199, EC 5.3.1.9). Catalysed by glucose-6-phosphate isomerase: CP523_09660.
3. D-Fructose 6-phosphate => D-Fructose 1,6-bisphosphate. ATP + D-Fructose 6-phosphate <=> ADP + D-Fructose 1,6-bisphosphate (R00756, EC 2.7.1.11). Catalysed by 6-phosphofructokinase 1: pfkA (CP523_06335); ATP-dependent phosphofructokinase / diphosphate-dependent phosphofructokinase: CP523_02900, CP523_13915.
4. D-Fructose 1,6-bisphosphate <=> Glycerone phosphate + D-Glyceraldehyde 3-phosphate (R01068, EC 4.1.2.13). Catalysed by fructose-bisphosphate aldolase, class II: fba (CP523_11530), CP523_11675.
5. Glycerone phosphate <=> D-Glyceraldehyde 3-phosphate. D-Glyceraldehyde 3-phosphate <=> Glycerone phosphate (R01015, EC 5.3.1.1). Catalysed by triosephosphate isomerase (TIM): CP523_03975.
6. D-Glyceraldehyde 3-phosphate <=> 3-Phospho-D-glyceroyl phosphate. D-Glyceraldehyde 3-phosphate + Orthophosphate + NAD+ <=> 3-Phospho-D-glyceroyl phosphate + NADH + H+ (R01061, EC 1.2.1.12). Catalysed by glyceraldehyde 3-phosphate dehydrogenase (phosphorylating): gap (CP523_03985).
7. 3-Phospho-D-glyceroyl phosphate <=> 3-Phospho-D-glycerate. ATP + 3-Phospho-D-glycerate <=> ADP + 3-Phospho-D-glyceroyl phosphate (R01512, EC 2.7.2.3). Catalysed by phosphoglycerate kinase: pgk (CP523_03980).
8. 3-Phospho-D-glycerate <=> 2-Phospho-D-glycerate. 2-Phospho-D-glycerate <=> 3-Phospho-D-glycerate (R01518, EC 5.4.2.11, 5.4.2.12). Catalysed by 2,3-bisphosphoglycerate-dependent phosphoglycerate mutase: CP523_07165; 2,3-bisphosphoglycerate-independent phosphoglycerate mutase: CP523_03960.
9. 2-Phospho-D-glycerate <=> Phosphoenolpyruvate. 2-Phospho-D-glycerate <=> Phosphoenolpyruvate + H2O (R00658, EC 4.2.1.11). Catalysed by enolase 1/2/3: CP523_03650, CP523_03860.
10. Phosphoenolpyruvate => Pyruvate. ATP + Pyruvate <=> ADP + Phosphoenolpyruvate (R00200, EC 2.7.1.40). Catalysed by pyruvate kinase: pyk (CP523_06330), pyk (CP523_10560), CP523_13575.

[Further reactions]
Pyruvate <=> Acetyl-CoA. 2 Reduced ferredoxin + Acetyl-CoA + CO2 + 2 H+ <=> 2 Oxidized ferredoxin + Pyruvate + CoA (R01196, EC 1.2.7.1). Catalysed by pyruvate-ferredoxin/flavodoxin oxidoreductase: nifJ (CP523_02800).
Enzyme N6-(dihydrolipoyl)lysine <=> Enzyme N6-(lipoyl)lysine. Enzyme N6-(dihydrolipoyl)lysine + NAD+ <=> Enzyme N6-(lipoyl)lysine + NADH + H+ (R07618, EC 1.8.1.4). Catalysed by dihydrolipoyl dehydrogenase: lpdA (CP523_01595).
alpha-D-Glucose <=> beta-D-Glucose (R01602, EC 5.1.3.3). Catalysed by aldose 1-epimerase: CP523_02110.
beta-D-Glucose => beta-D-Glucose 6-phosphate. ATP + beta-D-Glucose <=> ADP + beta-D-Glucose 6-phosphate (R01600, EC 2.7.1.2). Catalysed by glucokinase: CP523_05405, CP523_07855.
alpha-D-Glucose 6-phosphate <=> beta-D-Glucose 6-phosphate (R02739, EC 5.3.1.9). Catalysed by glucose-6-phosphate isomerase: CP523_09660.
alpha-D-Glucose 6-phosphate <=> beta-D-Fructose 6-phosphate (R02740, EC 5.3.1.9). Catalysed by glucose-6-phosphate isomerase: CP523_09660.
D-Fructose 6-phosphate <=> D-Fructose 1,6-bisphosphate. Diphosphate + D-Fructose 6-phosphate <=> Orthophosphate + D-Fructose 1,6-bisphosphate (R00764, EC 2.7.1.90). Catalysed by ATP-dependent phosphofructokinase / diphosphate-dependent phosphofructokinase: CP523_02900, CP523_13915.
D-Glyceraldehyde 3-phosphate => 3-Phospho-D-glycerate. D-Glyceraldehyde 3-phosphate + NADP+ + H2O <=> 3-Phospho-D-glycerate + NADPH + H+ (R01058, EC 1.2.1.9). Catalysed by glyceraldehyde-3-phosphate dehydrogenase (NADP+): CP523_08805.
Pyruvate <=> Phosphoenolpyruvate. ATP + Pyruvate + Orthophosphate <=> AMP + Phosphoenolpyruvate + Diphosphate (R00206, EC 2.7.9.1). Catalysed by pyruvate, orthophosphate dikinase: CP523_02170.
Acetaldehyde <=> Acetate. Acetaldehyde + NAD+ + H2O <=> Acetate + NADH + H+ (R00710, EC 1.2.1.3). Catalysed by aldehyde dehydrogenase (NAD+): CP523_09520.
(S)-Lactate <=> Pyruvate. (S)-Lactate + NAD+ <=> Pyruvate + NADH + H+ (R00703, EC 1.1.1.27). Catalysed by L-lactate dehydrogenase: CP523_06840, CP523_15575.
Ethanol <=> Acetaldehyde. Ethanol + NAD+ <=> Acetaldehyde + NADH + H+ (R00754, EC 1.1.1.1). Catalysed by acetaldehyde dehydrogenase / alcohol dehydrogenase: CP523_01205.
D-Glucose 1-phosphate <=> alpha-D-Glucose 6-phosphate (R00959, EC 5.4.2.2). Catalysed by phosphoglucomutase: CP523_14665.
D-Glucose => alpha-D-Glucose 6-phosphate. Protein N(pi)-phospho-L-histidine + D-Glucose <=> Protein histidine + alpha-D-Glucose 6-phosphate (R02738, EC 2.7.1.199). Catalysed by sugar PTS system EIIA component: CP523_06910, CP523_08000; glucose PTS system EIICB or EIICBA component: CP523_11215; glucose PTS system EIICBA or EIICB component: CP523_10455, CP523_10460.
Salicin => Salicin 6-phosphate. Protein N(pi)-phospho-L-histidine + Salicin <=> Protein histidine + Salicin 6-phosphate (R04394, EC 2.7.1.-). Catalysed by sugar PTS system EIIA component: CP523_06910, CP523_08000.
Salicin 6-phosphate => beta-D-Glucose 6-phosphate. Salicin 6-phosphate + H2O <=> Salicyl alcohol + beta-D-Glucose 6-phosphate (R05134, EC 3.2.1.86). Catalysed by 6-phospho-beta-glucosidase: CP523_07945, CP523_12260; 6-phospho-beta-glucosidase: CP523_05415.
Arbutin => Arbutin 6-phosphate. Protein N(pi)-phospho-L-histidine + Arbutin <=> Protein histidine + Arbutin 6-phosphate (R05132, EC 2.7.1.-). Catalysed by sugar PTS system EIIA component: CP523_06910, CP523_08000.
Arbutin 6-phosphate => beta-D-Glucose 6-phosphate. Arbutin 6-phosphate + H2O <=> Hydroquinone + beta-D-Glucose 6-phosphate (R05133, EC 3.2.1.86). Catalysed by 6-phospho-beta-glucosidase: CP523_07945, CP523_12260; 6-phospho-beta-glucosidase: CP523_05415.

[Compounds on the reference map, across all species]
Pyruvate; Acetyl-CoA; D-Glucose; Acetate; Oxaloacetate; Thiamin diphosphate; Phosphoenolpyruvate; Acetaldehyde; D-Fructose 6-phosphate; D-Glucose 1-phosphate; Glycerone phosphate; D-Glyceraldehyde 3-phosphate; (S)-Lactate; 3-Phospho-D-glycerate; beta-D-Glucose; 3-Phospho-D-glyceroyl phosphate; alpha-D-Glucose; D-Fructose 1,6-bisphosphate; Ethanol; 2-Phospho-D-glycerate; alpha-D-Glucose 6-phosphate; 2,3-Bisphospho-D-glycerate; beta-D-Glucose 6-phosphate; Salicin; 2-(alpha-Hydroxyethyl)thiamine diphosphate; Arbutin; Arbutin 6-phosphate; Salicin 6-phosphate; Enzyme N6-(lipoyl)lysine; Enzyme N6-(dihydrolipoyl)lysine; [Dihydrolipoyllysine-residue acetyltransferase] S-acetyldihydrolipoyllysine

[Modules complete in this genome]
Glycolysis, core module involving three-carbon compounds (M00002)
Glycolysis (Embden-Meyerhof pathway), glucose => pyruvate (M00001)
Pyruvate oxidation, pyruvate => acetyl-CoA (M00307)

[Related pathways]
Citrate cycle (TCA cycle); Pentose phosphate pathway; Starch and sucrose metabolism; Pyruvate metabolism; Propanoate metabolism
